Complex: Predicted complex ANKDD1A-CD8A-EID3-ESAM and others
Organism: Homo sapiens
Complex Portal accession: CPX-15333

Components:
1. CD8A (T-cell surface glycoprotein CD8 alpha chain, UniProt P01732)
2. UBE2A (Ubiquitin-conjugating enzyme E2 A, UniProt P49459)
3. UBE2B (Ubiquitin-conjugating enzyme E2 B, UniProt P63146)
4. ANKDD1A (Ankyrin repeat and death domain-containing protein 1A, UniProt Q495B1)
5. TASOR2 (Protein TASOR 2, UniProt Q5VWN6)
6. SLF2 (SMC5-SMC6 complex localization factor protein 2, UniProt Q8IX21)
7. SMC5 (Structural maintenance of chromosomes protein 5, UniProt Q8IY18)
8. EID3 (EP300-interacting inhibitor of differentiation 3, UniProt Q8N140)
9. SIMC1 (SUMO-interacting motif-containing protein 1, UniProt Q8NDZ2)
10. NSMCE1 (Non-structural maintenance of chromosomes element 1 homolog, UniProt Q8WV22)
11. ESAM (Endothelial cell-selective adhesion molecule, UniProt Q96AP7)
12. ZNF597 (Zinc finger protein 597, UniProt Q96LX8)
13. NSMCE2 (E3 SUMO-protein ligase NSE2, UniProt Q96MF7)
14. NSMCE3 (Non-structural maintenance of chromosomes element 3 homolog, UniProt Q96MG7)
15. SMC6 (Structural maintenance of chromosomes protein 6, UniProt Q96SB8)
16. MPHOSPH8 (M-phase phosphoprotein 8, UniProt Q99549)
17. SLF1 (SMC5-SMC6 complex localization factor protein 1, UniProt Q9BQI6)
18. RAD18 (E3 ubiquitin-protein ligase RAD18, UniProt Q9NS91)
19. NSMCE4A (Non-structural maintenance of chromosomes element 4 homolog A, UniProt Q9NXX6)

hu.MAP: huMAP3_13635.1
Evidence: machine learning method evidence used in automatic assertion (ECO:0008004)